Ubiquinone and other terpenoid-quinone biosynthesis - Clostridium intestinale
KEGG pathway cint00130
Organism: Clostridium intestinale (Prokaryotes > Bacteria > Clostridia > Clostridium)
Projected from a reference pathway through KEGG orthologs, so not all of it need apply to this organism.
Only part of this genome's gene assignments is listed here.
Class: Metabolism > Metabolism of cofactors and vitamins

Ubiquinone (UQ), also called coenzyme Q, and plastoquinone (PQ) are electron carriers in oxidative phosphorylation and photosynthesis, respectively. The quinoid nucleus of ubiquinone is derived from the shikimate pathway; 4-hydroxybenzoate is directly formed from chorismate in bacteria, while it can be formed from either chorismate or tyrosine in yeast. The following biosynthesis of terpenoid moiety involves reactions of prenylation, decarboxylation, and three hydroxylations alternating with three methylations. The order of these reactions are somewhat different between bacteria and yeast. Phylloquinone (vitamin K1), menaquinone (vitamin K2), and tocopherol (vitamin E) are fat-soluble vitamins. Phylloquinone is a compound present in all photosynthetic plants serving as a cofactor for photosystem I-mediated electron transport. Menaquinone is an obligatory component of the electron-transfer pathway in bacteria.

## Reactions
* 2,3-Dimethyl-5-phytylquinol <=> gamma-Tocopherol (R07502, EC 5.5.1.24). Catalysed by tocopherol cyclase: HZF06_08550.
* 2-Methyl-6-phytylquinol <=> delta-Tocopherol (R07503, EC 5.5.1.24). Catalysed by tocopherol cyclase: HZF06_08550.
* 6-Geranylgeranyl-2,3-dimethylbenzene-1,4-diol => gamma-Tocotrienol. gamma-Tocotrienol <=> 6-Geranylgeranyl-2,3-dimethylbenzene-1,4-diol (R10624, EC 5.5.1.24). Catalysed by tocopherol cyclase: HZF06_08550.
* 6-Geranylgeranyl-2-methylbenzene-1,4-diol => delta-Tocotrienol. delta-Tocotrienol <=> 6-Geranylgeranyl-2-methylbenzene-1,4-diol (R10623, EC 5.5.1.24). Catalysed by tocopherol cyclase: HZF06_08550.
* 4-Hydroxy-3-polyprenylbenzoate => 2-Polyprenylphenol. 2-Polyprenylphenol + CO2 <=> 4-Hydroxy-3-polyprenylbenzoate (R04985, EC 4.1.1.98). Catalysed by 4-hydroxy-3-polyprenylbenzoate decarboxylase: HZF06_11465.
